Citric Acid Cycle in Pontibacillus marinus BH030004 DSM 16465
Subsystem of EMBL GEMs Pontibacillus marinus BH030004 DSM 16465, a genome-scale metabolic model of Pontibacillus marinus BH030004 DSM 16465. It holds 13 reactions and 18 genes.
The model file names no subsystems; reactions are grouped by the subsystem or pathway that their identifiers have in BiGG, VMH, KEGG or MetaCyc, so a group may be only a fragment of its pathway.

reaction | equation | compartment | EC | gene rule | PMID
Fumarase | Fumarate + H2O ⇌ L-Malate | cytosol | 4.2.1.2 | WP_027447105.1 | -
Malate dehydrogenase | L-Malate + NAD+ ⇌ H+ + NADH + Oxaloacetate | cytosol | 1.1.1.37 | WP_027445672.1 or WP_081673099.1 | -
Citrate synthase | Acetyl-CoA + H2O + Oxaloacetate → Citrate + CoA + H+ | cytosol | 2.3.3.3 | WP_027445670.1 or WP_036842250.1 | -
Aconitase | Citrate ⇌ Isocitrate | cytosol | 4.2.1.3 | WP_027447313.1 | -
Aconitase (half-reaction B, Isocitrate hydro-lyase) | Cis-Aconitate + H2O ⇌ Isocitrate | cytosol | 4.2.1.3 | WP_027445592.1 | -
Isocitrate dehydrogenase (NADP) | Isocitrate + NADP+ ⇌ 2-Oxoglutarate + CO2 + NADPH | cytosol | 1.1.1.42 | WP_027445671.1 | -
2-Oxogluterate dehydrogenase | 2-Oxoglutarate + CoA + NAD+ → CO2 + NADH + Succinyl-CoA | cytosol | 2.3.1.61 | WP_027446479.1 and WP_027447098.1 and WP_027447099.1 | -
Succinyl-CoA synthetase (ADP-forming) | ATP + CoA + Succinate ⇌ ADP + Phosphate + Succinyl-CoA | cytosol | 6.2.1.5 | WP_027448273.1 and WP_027448274.1 | -
2 oxoglutarate decarboxylase | 2-Oxoglutarate + H+ → CO2 + Succinic semialdehyde | cytosol | 4.1.1.71 | WP_027447034.1 | -
Aconitase (half-reaction A, Citrate hydro-lyase) | Citrate ⇌ Cis-Aconitate + H2O | cytosol | 4.2.1.3 | WP_027445592.1 | -
Malate dehydrogenase (ubiquinone 8 as acceptor) | L-Malate + Ubiquinone-8 → Oxaloacetate + Ubiquinol-8 | cytosol | - | WP_027448444.1 | -
Malate dehydrogenase (menaquinone 8 as acceptor) | L-Malate + Menaquinone 8 → Menaquinol 8 + Oxaloacetate | cytosol | - | WP_027448444.1 | -
Succinate dehydrogenase | FADH2 + Fumarate → FAD + Succinate | cytosol | 1.3.5.1 | WP_027447210.1 and WP_027447211.1 and WP_027447212.1 | -

Genes: WP_027447313.1, WP_027445592.1, WP_027446479.1, WP_027447098.1, WP_027447099.1, WP_027445670.1, WP_036842250.1, WP_027447105.1, WP_027445671.1, WP_027445672.1, WP_081673099.1, WP_027448444.1, WP_027447034.1, WP_027447210.1, WP_027447211.1, WP_027447212.1, WP_027448273.1, WP_027448274.1